Organism: Glycine max
Source: MapMan bin assignment (PLAZA 5.0)

Deadenylase component (4):
Glyma.02G169700, LOC100775270, LOC100808935, LOC100819402

Deadenylase component CAF1 (6):
LOC100805583, LOC100817875, LOC100790027, LOC100811298, LOC100500357, LOC100781759

Scaffold component NOT1 (3):
LOC100803794, LOC100783935, LOC100818196

Component NOT2 (4):
LOC100776413, LOC100783662, LOC100806559, LOC100807026

Component NOT3/5 (4):
- LOC100780204 (CCR4-NOT transcription complex subunit 3)
- LOC100783415 (CCR4-NOT transcription complex subunit 3)
- LOC100785965 (general negative regulator of transcription subunit 3)
- LOC100819202 (general negative regulator of transcription subunit 3)

Component NOT4 (7):
Glyma.19G074150 LOC100780302 LOC100796804 LOC100801880 LOC100805811 LOC100807521 LOC100813427

MapMan bin: RNA processing > RNA surveillance > mRNA deadenylation-dependent decay > mRNA deadenylation > CCR4-NOT complex
Identifier: 16.4.2.1.2
Parent bin: RNA processing > RNA surveillance > mRNA deadenylation-dependent decay > mRNA deadenylation
Child terms with annotated genes: RNA processing > RNA surveillance > mRNA deadenylation-dependent decay > mRNA deadenylation > CCR4-NOT complex > deadenylase component CCR4 (4); RNA processing > RNA surveillance > mRNA deadenylation-dependent decay > mRNA deadenylation > CCR4-NOT complex > deadenylase component CAF1 (6); RNA processing > RNA surveillance > mRNA deadenylation-dependent decay > mRNA deadenylation > CCR4-NOT complex > scaffold component NOT1 (3); RNA processing > RNA surveillance > mRNA deadenylation-dependent decay > mRNA deadenylation > CCR4-NOT complex > component NOT2 (4); RNA processing > RNA surveillance > mRNA deadenylation-dependent decay > mRNA deadenylation > CCR4-NOT complex > component NOT3/5 (4); RNA processing > RNA surveillance > mRNA deadenylation-dependent decay > mRNA deadenylation > CCR4-NOT complex > component NOT4 (7)
